# Nicotinate and nicotinamide metabolism - Afipia carboxidovorans OM4
KEGG pathway oco00760
Organism: Afipia carboxidovorans OM4 (Prokaryotes > Bacteria > Alphaproteobacteria > Afipia)
Genes are placed on KEGG's reference pathway by orthology. The organism may not use every step.
Class: Metabolism > Metabolism of cofactors and vitamins

NAD biosynthesis, aspartate => quinolinate => NAD (module M00115, complete in this genome):
(1) L-Aspartate => Iminoaspartate. L-Aspartate + Oxygen <=> Iminoaspartate + Hydrogen peroxide (R00481, EC 1.4.3.16). Catalysed by L-aspartate oxidase: nadB (OCA4_c11410).
(2) Iminoaspartate => Quinolinate. Quinolinate + 2 H2O + Orthophosphate <=> Iminoaspartate + Glycerone phosphate (R04292, EC 2.5.1.72). Catalysed by quinolinate synthase: nadA (OCA4_c11420).
(3) Quinolinate => Nicotinate D-ribonucleotide. Nicotinate D-ribonucleotide + Diphosphate + CO2 <=> Quinolinate + 5-Phospho-alpha-D-ribose 1-diphosphate (R03348, EC 2.4.2.19). Catalysed by nicotinate-nucleotide pyrophosphorylase (carboxylating): nadC (OCA4_c11400).
(4) Nicotinate D-ribonucleotide <=> Deamino-NAD+. ATP + Nicotinate D-ribonucleotide <=> Diphosphate + Deamino-NAD+ (R03005, EC 2.7.7.18). Catalysed by nicotinate-nucleotide adenylyltransferase: nadD (OCA4_c32880).
(5) Deamino-NAD+ => NAD+. ATP + Deamino-NAD+ + Ammonia <=> AMP + Diphosphate + NAD+ (R00189, EC 6.3.1.5). Catalysed by NAD+ synthase: nadE (OCA4_c15370).

Further reactions:
  Nicotinate => 6-Hydroxynicotinate. Nicotinate + H2O + 2 Ferricytochrome <=> 6-Hydroxynicotinate + 2 Ferrocytochrome + 2 H+ (R09473, EC 1.17.2.1). Catalysed by nicotinate dehydrogenase subunit A: OCA4_c06280; nicotinate dehydrogenase subunit B: OCA4_c06290.
  Succinate semialdehyde => Succinate. Succinate semialdehyde + NAD+ + H2O <=> Succinate + NADH + H+ (R00713, EC 1.2.1.16). Catalysed by succinate-semialdehyde dehydrogenase / glutarate-semialdehyde dehydrogenase: gabD (OCA4_c10270).
  Succinate semialdehyde => Succinate. Succinate semialdehyde + NADP+ + H2O <=> Succinate + NADPH + H+ (R00714, EC 1.2.1.16, 1.2.1.79). Catalysed by succinate-semialdehyde dehydrogenase / glutarate-semialdehyde dehydrogenase: gabD.
  Nicotinate D-ribonucleotide => Nicotinate D-ribonucleoside. Nicotinate D-ribonucleotide + H2O <=> Nicotinate D-ribonucleoside + Orthophosphate (R03346, EC 3.1.3.5). Catalysed by 5'/3'-nucleotidase: surE (OCA4_c17690).
  Deamino-NAD+ => Nicotinate D-ribonucleotide. Deamino-NAD+ + H2O <=> AMP + Nicotinate D-ribonucleotide (R03004, EC 3.6.1.9). Catalysed by nucleoside triphosphate diphosphatase: mazG (OCA4_c19250).
  NAD+ => Nicotinamide D-ribonucleotide. NAD+ + H2O <=> AMP + Nicotinamide D-ribonucleotide (R00103, EC 3.6.1.9). Catalysed by nucleoside triphosphate diphosphatase: mazG.
  Nicotinamide D-ribonucleotide <=> NAD+. ATP + Nicotinamide D-ribonucleotide <=> Diphosphate + NAD+ (R00137, EC 2.7.7.18). Catalysed by nicotinate-nucleotide adenylyltransferase: nadD.
  NAD+ => NADP+. ATP + NAD+ <=> ADP + NADP+ (R00104, EC 2.7.1.23). Catalysed by NAD+ kinase: ppnK (OCA4_c23710).
  NAD+ <=> NADP+. NADPH + NAD+ + H+ <=> NADP+ + NADH + H+ (R13176, EC 7.1.1.1). Catalysed by proton-translocating NAD(P)+ transhydrogenase subunit alpha: pntAB (OCA4_c28710), pntAA (OCA4_c28720); proton-translocating NAD(P)+ transhydrogenase subunit beta: pntB (OCA4_c28700).
  Nicotinamide D-ribonucleotide => Nicotinate D-ribonucleotide. Nicotinamide D-ribonucleotide + H2O <=> Nicotinate D-ribonucleotide + Ammonia (R02322, EC 3.5.1.42). Catalysed by nicotinamide-nucleotide amidase: OCA4_c19350.
  Nicotinamide D-ribonucleotide => Nicotinamide-beta-riboside. Nicotinamide D-ribonucleotide + H2O <=> Nicotinamide-beta-riboside + Orthophosphate (R02323, EC 3.1.3.5). Catalysed by 5'/3'-nucleotidase: surE.

Modules complete in this genome:
  NAD biosynthesis, aspartate => quinolinate => NAD (M00115)
